EMBL GEMs Alkaliflexus imshenetskii DSM 15055 Z 7010: Glycerophospholipid metabolism
Organism: Alkaliflexus imshenetskii DSM 15055 Z 7010
81 reactions and 8 genes.
The model file names no subsystems; reactions are grouped by the subsystem or pathway that their identifiers have in BiGG, VMH, KEGG or MetaCyc, so a group may be only a fragment of its pathway.

- 1,2-Diacyl-sn-glycerol (dihexadecanoyl, n-C16:0) + ATP → ADP + H+ + 1,2-dihexadecanoyl-sn-glycerol 3-phosphate in the cytosol. Diacylglycerol kinase (n-C16:0) (EC 2.7.1.107), no gene assigned.
- CTP + H+ + 1,2-dihexadecanoyl-sn-glycerol 3-phosphate → CDP-1,2-dihexadecanoylglycerol + Diphosphate in the cytosol. CDP-diacylglycerol synthetase (n-C16:0) (EC 2.7.7.41), encoded by WP_026474599.1 or WP_044118041.1.
- CDP-1,2-dihexadecanoylglycerol + L-Serine → CMP + H+ + Phosphatidylserine (dihexadecanoyl, n-C16:0) in the cytosol. Phosphatidylserine syntase (n-C16:0) (EC 2.7.8.8), encoded by WP_026474619.1.
- H+ + Phosphatidylserine (dihexadecanoyl, n-C16:0) → CO2 + Phosphatidylethanolamine (dihexadecanoyl, n-C16:0) in the cytosol. Phosphatidylserine decarboxylase (n-C16:0) (EC 4.1.1.65), encoded by WP_026474600.1.
- 1,2-Diacyl-sn-glycerol (dihexadec-9-enoyl, n-C16:1) + ATP → ADP + H+ + 1,2-dihexadec-9-enoyl-sn-glycerol 3-phosphate in the cytosol. Diacylglycerol kinase (n-C16:1), no gene assigned.
- CTP + H+ + 1,2-dihexadec-9-enoyl-sn-glycerol 3-phosphate → CDP-1,2-dihexadec-9-enoylglycerol + Diphosphate in the cytosol. CDP-diacylglycerol synthetase (n-C16:1) (EC 2.7.7.41), encoded by WP_026474599.1 or WP_044118041.1.
- CDP-1,2-dihexadec-9-enoylglycerol + L-Serine → CMP + H+ + Phosphatidylserine (dihexadec-9-enoyl, n-C16:1) in the cytosol. Phosphatidylserine syntase (n-C16:1) (EC 2.7.8.8), encoded by WP_026474619.1.
- H+ + Phosphatidylserine (dihexadec-9-enoyl, n-C16:1) → CO2 + Phosphatidylethanolamine (dihexadec-9enoyl, n-C16:1) in the cytosol. Phosphatidylserine decarboxylase (n-C16:1) (EC 4.1.1.65), encoded by WP_026474600.1.
- 1,2-Diacyl-sn-glycerol (dioctadec-11-enoyl, n-C18:1) + ATP → ADP + H+ + 1,2-dioctadec-11-enoyl-sn-glycerol 3-phosphate in the cytosol. Diacylglycerol kinase (n-C18:1), no gene assigned.
- CTP + H+ + 1,2-dioctadec-11-enoyl-sn-glycerol 3-phosphate → CDP-1,2-dioctadec-11-enoylglycerol + Diphosphate in the cytosol. CDP-diacylglycerol synthetase (n-C18:1) (EC 2.7.7.41), encoded by WP_026474599.1 or WP_044118041.1.
- CDP-1,2-dioctadec-11-enoylglycerol + Glycerol 3-phosphate → CMP + H+ + Phosphatidylglycerophosphate (dioctadec-11-enoyl, n-C18:1) in the cytosol. Phosphatidylglycerol synthase (n-C18:1) (EC 2.7.8.5), no gene assigned.
- CDP-1,2-dioctadec-11-enoylglycerol + L-Serine → CMP + H+ + Phosphatidylserine (dioctadec-11-enoyl, n-C18:1) in the cytosol. Phosphatidylserine syntase (n-C18:1) (EC 2.7.8.8), encoded by WP_026474619.1.
- H+ + Phosphatidylserine (dioctadec-11-enoyl, n-C18:1) → CO2 + Phosphatidylethanolamine (dioctadec-11-enoyl, n-C18:1) in the cytosol. Phosphatidylserine decarboxylase (n-C18:1) (EC 4.1.1.65), encoded by WP_026474600.1.
- 2-Acyl-sn-glycero-3-phosphoethanolamine (n-C12:0) + H2O → Dodecanoate (n-C12:0) + Sn-Glycero-3-phosphoethanolamine + H+ in the cytosol. Lysophospholipase L2 (2-acylglycerophosphoethanolamine, n-C12:0), no gene assigned.
- 2-Acyl-sn-glycero-3-phosphoethanolamine (n-C12:0) + ATP + Dodecanoate (n-C12:0) → AMP + Phosphatidylethanolamine (didodecanoyl, n-C12:0) + Diphosphate in the cytosol. 2-acyl-glycerophospho-ethanolamine acyltransferase (n-C12:0), encoded by WP_026473002.1.
- 2-Acyl-sn-glycero-3-phosphoglycerol (n-C12:0) + ATP + Dodecanoate (n-C12:0) → AMP + Phosphatidylglycerol (didodecanoyl, n-C12:0) + Diphosphate in the cytosol. 2-acyl-glycerophospho-glycerol acyltransferase (n-C12:0), encoded by WP_026473002.1.
- Sn-Glycero-3-phosphoethanolamine + H2O → Ethanolamine + Glycerol 3-phosphate + H+ in the cytosol. Glycerophosphodiester phosphodiesterase (Glycerophosphoethanolamine) (EC 3.1.4.46), no gene assigned.
- Dodecanoyl-ACP (n-C12:0ACP) + Glycerol 3-phosphate → 1-dodecanoyl-sn-glycerol 3-phosphate + Acyl carrier protein in the cytosol. Glycerol-3-phosphate acyltransferase (C12:0) (EC 2.3.1.15), no gene assigned.
- 1-dodecanoyl-sn-glycerol 3-phosphate + Dodecanoyl-ACP (n-C12:0ACP) → Acyl carrier protein + 1,2-didodecanoyl-sn-glycerol 3-phosphate in the cytosol. 1-tetradecanoyl-sn-glycerol 3-phosphate O-acyltransferase (n-C12:0) (EC 2.3.1.51), encoded by WP_026475660.1.
- CTP + H+ + 1,2-didodecanoyl-sn-glycerol 3-phosphate → CDP-1,2-didodecanoylglycerol + Diphosphate in the cytosol. CDP-diacylglycerol synthetase (n-C12:0) (EC 2.7.7.41), encoded by WP_026474599.1 or WP_044118041.1.
- CDP-1,2-didodecanoylglycerol + L-Serine → CMP + H+ + Phosphatidylserine (didodecanoyl, n-C12:0) in the cytosol. Phosphatidylserine syntase (n-C12:0) (EC 2.7.8.8), encoded by WP_026474619.1.
- H+ + Phosphatidylserine (didodecanoyl, n-C12:0) → CO2 + Phosphatidylethanolamine (didodecanoyl, n-C12:0) in the cytosol. Phosphatidylserine decarboxylase (n-C12:0) (EC 4.1.1.65), encoded by WP_026474600.1.
- Glycerol 3-phosphate + Myristoyl-ACP (n-C14:0ACP) → 1-tetradecanoyl-sn-glycerol 3-phosphate + Acyl carrier protein in the cytosol. Glycerol-3-phosphate acyltransferase (C14:0) (EC 2.3.1.15), no gene assigned.
- 1-tetradecanoyl-sn-glycerol 3-phosphate + Myristoyl-ACP (n-C14:0ACP) → Acyl carrier protein + 1,2-ditetradecanoyl-sn-glycerol 3-phosphate in the cytosol. 1-tetradecanoyl-sn-glycerol 3-phosphate O-acyltransferase (n-C14:0) (EC 2.3.1.51), encoded by WP_026475660.1.
- CTP + H+ + 1,2-ditetradecanoyl-sn-glycerol 3-phosphate → CDP-1,2-ditetradecanoylglycerol + Diphosphate in the cytosol. CDP-diacylglycerol synthetase (n-C14:0) (EC 2.7.7.41), encoded by WP_026474599.1 or WP_044118041.1.
- CDP-1,2-ditetradecanoylglycerol + L-Serine → CMP + H+ + Phosphatidylserine (ditetradecanoyl, n-C14:0) in the cytosol. Phosphatidylserine syntase (n-C14:0), encoded by WP_026474619.1.
- H+ + Phosphatidylserine (ditetradecanoyl, n-C14:0) → CO2 + Phosphatidylethanolamine (ditetradecanoyl, n-C14:0) in the cytosol. Phosphatidylserine decarboxylase (n-C14:0), encoded by WP_026474600.1.
- Glycerol 3-phosphate + Cis-tetradec-7-enoyl-[acyl-carrier protein] (n-C14:1) → 1-tetradec-7-enoyl-sn-glycerol 3-phosphate + Acyl carrier protein in the cytosol. Glycerol-3-phosphate acyltransferase (C14:1) (EC 2.3.1.15), no gene assigned.
- 1-tetradec-7-enoyl-sn-glycerol 3-phosphate + Cis-tetradec-7-enoyl-[acyl-carrier protein] (n-C14:1) → Acyl carrier protein + 1,2-ditetradec-7-enoyl-sn-glycerol 3-phosphate in the cytosol. 1-tetradec-7-enoyl-sn-glycerol 3-phosphate O-acyltransferase (n-C14:1) (EC 2.3.1.51), encoded by WP_026475660.1.
- CTP + H+ + 1,2-ditetradec-7-enoyl-sn-glycerol 3-phosphate → CDP-1,2-ditetradec-7-enoylglycerol + Diphosphate in the cytosol. CDP-diacylglycerol synthetase (n-C14:1) (EC 2.7.7.41), encoded by WP_026474599.1.
- CDP-1,2-ditetradec-7-enoylglycerol + L-Serine → CMP + H+ + Phosphatidylserine (ditetradec-7-enoyl, n-C14:1) in the cytosol. Phosphatidylserine syntase (n-C14:1), encoded by WP_026474619.1.
- H+ + Phosphatidylserine (ditetradec-7-enoyl, n-C14:1) → CO2 + Phosphatidylethanolamine (ditetradec-7-enoyl, n-C14:1) in the cytosol. Phosphatidylserine decarboxylase (n-C14:1), encoded by WP_026474600.1.
- Glycerol 3-phosphate + Palmitoyl-ACP (n-C16:0ACP) → 1-hexadecanoyl-sn-glycerol 3-phosphate + Acyl carrier protein in the cytosol. Glycerol-3-phosphate acyltransferase (C16:0) (EC 2.3.1.15), no gene assigned.
- 1-hexadecanoyl-sn-glycerol 3-phosphate + Palmitoyl-ACP (n-C16:0ACP) → Acyl carrier protein + 1,2-dihexadecanoyl-sn-glycerol 3-phosphate in the cytosol. 1-hexadecanoyl-sn-glycerol 3-phosphate O-acyltransferase (n-C16:0) (EC 2.3.1.51), encoded by WP_026475660.1.
- Glycerol 3-phosphate + Cis-hexadec-9-enoyl-[acyl-carrier protein] (n-C16:1) → 1-hexadec-9-enoyl-sn-glycerol 3-phosphate + Acyl carrier protein in the cytosol. Glycerol-3-phosphate acyltransferase (C16:1) (EC 2.3.1.15), no gene assigned.
- 1-hexadec-9-enoyl-sn-glycerol 3-phosphate + Cis-hexadec-9-enoyl-[acyl-carrier protein] (n-C16:1) → Acyl carrier protein + 1,2-dihexadec-9-enoyl-sn-glycerol 3-phosphate in the cytosol. 1-hexadec-7-enoyl-sn-glycerol 3-phosphate O-acyltransferase (n-C16:1) (EC 2.3.1.51), encoded by WP_026475660.1.
- Glycerol 3-phosphate + Octadecanoyl-ACP (n-C18:0ACP) → 1-octadecanoyl-sn-glycerol 3-phosphate + Acyl carrier protein in the cytosol. Glycerol-3-phosphate acyltransferase (C18:0) (EC 2.3.1.15), no gene assigned.
- 1-octadecanoyl-sn-glycerol 3-phosphate + Octadecanoyl-ACP (n-C18:0ACP) → Acyl carrier protein + 1,2-dioctadecanoyl-sn-glycerol 3-phosphate in the cytosol. 1-octadecanoyl-sn-glycerol 3-phosphate O-acyltransferase (n-C18:0) (EC 2.3.1.51), encoded by WP_026475660.1.
- CTP + H+ + 1,2-dioctadecanoyl-sn-glycerol 3-phosphate → CDP-1,2-dioctadecanoylglycerol + Diphosphate in the cytosol. CDP-diacylglycerol synthetase (n-C18:0) (EC 2.7.7.41), encoded by WP_026474599.1 or WP_044118041.1.
- CDP-1,2-dioctadecanoylglycerol + L-Serine → CMP + H+ + Phosphatidylserine (dioctadecanoyl, n-C18:0) in the cytosol. Phosphatidylserine syntase (n-C18:0) (EC 2.7.8.8), encoded by WP_026474619.1.
- H+ + Phosphatidylserine (dioctadecanoyl, n-C18:0) → CO2 + Phosphatidylethanolamine (dioctadecanoyl, n-C18:0) in the cytosol. Phosphatidylserine decarboxylase (n-C18:0) (EC 4.1.1.65), encoded by WP_026474600.1.
- Glycerol 3-phosphate + Cis-octadec-11-enoyl-[acyl-carrier protein] (n-C18:1) → 1-octadec-11-enoyl-sn-glycerol 3-phosphate + Acyl carrier protein in the cytosol. Glycerol-3-phosphate acyltransferase (C18:1) (EC 2.3.1.15), no gene assigned.
- 1-octadec-11-enoyl-sn-glycerol 3-phosphate + Cis-octadec-11-enoyl-[acyl-carrier protein] (n-C18:1) → Acyl carrier protein + 1,2-dioctadec-11-enoyl-sn-glycerol 3-phosphate in the cytosol. 1-octadec-7-enoyl-sn-glycerol 3-phosphate O-acyltransferase (n-C18:1) (EC 2.3.1.51), encoded by WP_026475660.1.
- Glycerol 3-phosphate + NAD+ ⇌ Dihydroxyacetone phosphate + H+ + NADH in the cytosol. Glycerol-3-phosphate dehydrogenase (NAD) (EC 1.1.1.94), encoded by WP_044117859.1.
- 2-Acyl-sn-glycero-3-phosphoethanolamine (n-C14:0) + H2O → Sn-Glycero-3-phosphoethanolamine + H+ + Tetradecanoate (n-C14:0) in the cytosol. Lysophospholipase L2 (2-acylglycerophosphoethanolamine, n-C14:0), no gene assigned.
- 2-Acyl-sn-glycero-3-phosphoethanolamine (n-C14:0) + ATP + Tetradecanoate (n-C14:0) → AMP + Phosphatidylethanolamine (ditetradecanoyl, n-C14:0) + Diphosphate in the cytosol. 2-acyl-glycerophospho-ethanolamine acyltransferase (n-C14:0), encoded by WP_026473002.1.
- 2-Acyl-sn-glycero-3-phosphoglycerol (n-C14:0) + ATP + Tetradecanoate (n-C14:0) → AMP + Phosphatidylglycerol (ditetradecanoyl, n-C14:0) + Diphosphate in the cytosol. 2-acyl-glycerophospho-glycerol acyltransferase (n-C14:0), encoded by WP_026473002.1.
- 2-Acyl-sn-glycero-3-phosphoethanolamine (n-C14:1) + H2O → Sn-Glycero-3-phosphoethanolamine + H+ + Tetradecenoate (n-C14:1) in the cytosol. Lysophospholipase L2 (2-acylglycerophosphoethanolamine, n-C14:1), no gene assigned.
- 2-Acyl-sn-glycero-3-phosphoethanolamine (n-C14:1) + ATP + Tetradecenoate (n-C14:1) → AMP + Phosphatidylethanolamine (ditetradec-7-enoyl, n-C14:1) + Diphosphate in the cytosol. 2-acyl-glycerophospho-ethanolamine acyltransferase (n-C14:1), encoded by WP_026473002.1.
- 2-Acyl-sn-glycero-3-phosphoglycerol (n-C14:1) + ATP + Tetradecenoate (n-C14:1) → AMP + Phosphatidylglycerol (ditetradec-7-enoyl, n-C14:1) + Diphosphate in the cytosol. 2-acyl-glycerophospho-glycerol acyltransferase (n-C14:1), encoded by WP_026473002.1.
- 2-Acyl-sn-glycero-3-phosphoethanolamine (n-C16:0) + H2O → Sn-Glycero-3-phosphoethanolamine + H+ + Hexadecanoate (n-C16:0) in the cytosol. Lysophospholipase L2 (2-acylglycerophosphoethanolamine, n-C16:0) (EC 3.1.1.5), encoded by WP_044117779.1.
- 2-Acyl-sn-glycero-3-phosphoethanolamine (n-C16:0) + ATP + Hexadecanoate (n-C16:0) → AMP + Phosphatidylethanolamine (dihexadecanoyl, n-C16:0) + Diphosphate in the cytosol. 2-acyl-glycerophospho-ethanolamine acyltransferase (n-C16:0) (EC 2.3.1.40), encoded by WP_026473002.1.
- 2-Acyl-sn-glycero-3-phosphoglycerol (n-C16:0) + ATP + Hexadecanoate (n-C16:0) → AMP + Phosphatidylglycerol (dihexadecanoyl, n-C16:0) + Diphosphate in the cytosol. 2-acyl-glycerophospho-glycerol acyltransferase (n-C16:0), encoded by WP_026473002.1.
- 2-Acyl-sn-glycero-3-phosphoethanolamine (n-C16:1) + H2O → Sn-Glycero-3-phosphoethanolamine + H+ + Hexadecenoate (n-C16:1) in the cytosol. Lysophospholipase L2 (2-acylglycerophosphoethanolamine, n-C16:1), no gene assigned.
- 2-Acyl-sn-glycero-3-phosphoglycerol (n-C16:1) + ATP + Hexadecenoate (n-C16:1) → AMP + Phosphatidylglycerol (dihexadec-9-enoyl, n-C16:1) + Diphosphate in the cytosol. 2-acyl-glycerophospho-glycerol acyltransferase (n-C16:1), encoded by WP_026473002.1.
- 2-Acyl-sn-glycero-3-phosphoethanolamine (n-C18:0) + H2O → Sn-Glycero-3-phosphoethanolamine + H+ + Octadecanoate (n-C18:0) in the cytosol. Lysophospholipase L2 (2-acylglycerophosphoethanolamine, n-C18:0) (EC 3.1.1.5), encoded by WP_044117779.1.
- 2-Acyl-sn-glycero-3-phosphoethanolamine (n-C18:0) + ATP + Octadecanoate (n-C18:0) → AMP + Phosphatidylethanolamine (dioctadecanoyl, n-C18:0) + Diphosphate in the cytosol. 2-acyl-glycerophospho-ethanolamine acyltransferase (n-C18:0) (EC 2.3.1.40), encoded by WP_026473002.1.
- 2-Acyl-sn-glycero-3-phosphoglycerol (n-C18:0) + ATP + Octadecanoate (n-C18:0) → AMP + Phosphatidylglycerol (dioctadecanoyl, n-C18:0) + Diphosphate in the cytosol. 2-acyl-glycerophospho-glycerol acyltransferase (n-C18:0), encoded by WP_026473002.1.
- 2-Acyl-sn-glycero-3-phosphoethanolamine (n-C18:1) + H2O → Sn-Glycero-3-phosphoethanolamine + H+ + Octadecenoate (n-C18:1) in the cytosol. Lysophospholipase L2 (2-acylglycerophosphoethanolamine, n-C18:1), no gene assigned.
- 2-Acyl-sn-glycero-3-phosphoethanolamine (n-C18:1) + ATP + Octadecenoate (n-C18:1) → AMP + Phosphatidylethanolamine (dioctadec-11-enoyl, n-C18:1) + Diphosphate in the cytosol. 2-acyl-glycerophospho-ethanolamine acyltransferase (n-C18:1), encoded by WP_026473002.1.
- 2-Acyl-sn-glycero-3-phosphoglycerol (n-C18:1) + ATP + Octadecenoate (n-C18:1) → AMP + Phosphatidylglycerol (dioctadec-11-enoyl, n-C18:1) + Diphosphate in the cytosol. 2-acyl-glycerophospho-glycerol acyltransferase (n-C18:1), encoded by WP_026473002.1.
- H2O + 1,2-dihexadecanoyl-sn-glycerol 3-phosphate → 1,2-Diacyl-sn-glycerol (dihexadecanoyl, n-C16:0) + Phosphate in the periplasm. Phosphatidate phosphatase (periplasmic, n-C16:0) (EC 3.1.3.4), no gene assigned.
- H2O + 1,2-dihexadec-9-enoyl-sn-glycerol 3-phosphate → 1,2-Diacyl-sn-glycerol (dihexadec-9-enoyl, n-C16:1) + Phosphate in the periplasm. Phosphatidate phosphatase (periplasmic, n-C16:1), no gene assigned.
- H2O + 1,2-dioctadec-11-enoyl-sn-glycerol 3-phosphate → 1,2-Diacyl-sn-glycerol (dioctadec-11-enoyl, n-C18:1) + Phosphate in the periplasm. Phosphatidate phosphatase (periplasmic, n-C18:1), no gene assigned.
- H2O + Phosphatidylglycerophosphate (dioctadec-11-enoyl, n-C18:1) → Phosphatidylglycerol (dioctadec-11-enoyl, n-C18:1) + Phosphate in the periplasm. Phosphatidylglycerol phosphate phosphatase (periplasm, n-C18:1) (EC 3.1.3.27), no gene assigned.
- H2O + Phosphatidylglycerol (dioctadec-11-enoyl, n-C18:1) → 2-Acyl-sn-glycero-3-phosphoglycerol (n-C18:1) + H+ + Octadecenoate (n-C18:1) in the periplasm. Phospholipase A1 (phosphatidylglycerol, n-C18:1) (periplasm), no gene assigned.
- H2O + Phosphatidylglycerol (dioctadec-11-enoyl, n-C18:1) → 1-Acyl-sn-glycero-3-phosphoglycerol (n-C18:1) + H+ + Octadecenoate (n-C18:1) in the periplasm. Phospholipase A2 (phosphatidylglycerol, n-C18:1) (periplasm), no gene assigned.
- 1-Acyl-sn-glycero-3-phosphoglycerol (n-C18:1) + H2O → Glycerophosphoglycerol + H+ + Octadecenoate (n-C18:1) in the periplasm. Lysophospholipase L1 (2-acylglycerophosphoglycerol, n-C18:1) (periplasm), no gene assigned.
- H2O + Phosphatidylethanolamine (didodecanoyl, n-C12:0) → 2-Acyl-sn-glycero-3-phosphoethanolamine (n-C12:0) + Dodecanoate (n-C12:0) + H+ in the periplasm. Phospholipase A1 (phosphatidylethanolamine, n-C12:0) (periplasm), no gene assigned.
- H2O + Phosphatidylethanolamine (ditetradecanoyl, n-C14:0) → 2-Acyl-sn-glycero-3-phosphoethanolamine (n-C14:0) + H+ + Tetradecanoate (n-C14:0) in the periplasm. Phospholipase A1 (phosphatidylethanolamine, n-C14:0) (periplasm), no gene assigned.
- H2O + Phosphatidylethanolamine (ditetradec-7-enoyl, n-C14:1) → 2-Acyl-sn-glycero-3-phosphoethanolamine (n-C14:1) + H+ + Tetradecenoate (n-C14:1) in the periplasm. Phospholipase A1 (phosphatidylethanolamine, n-C14:1) (periplasm), no gene assigned.
- H2O + Phosphatidylethanolamine (dihexadecanoyl, n-C16:0) → 2-Acyl-sn-glycero-3-phosphoethanolamine (n-C16:0) + H+ + Hexadecanoate (n-C16:0) in the periplasm. Phospholipase A1 (phosphatidylethanolamine, n-C16:0) (periplasm) (EC 3.1.1.32), no gene assigned.
- H2O + Phosphatidylethanolamine (dihexadec-9enoyl, n-C16:1) → 2-Acyl-sn-glycero-3-phosphoethanolamine (n-C16:1) + H+ + Hexadecenoate (n-C16:1) in the periplasm. Phospholipase A1 (phosphatidylethanolamine, n-C16:1) (periplasm), no gene assigned.
- H2O + Phosphatidylethanolamine (dioctadecanoyl, n-C18:0) → 2-Acyl-sn-glycero-3-phosphoethanolamine (n-C18:0) + H+ + Octadecanoate (n-C18:0) in the periplasm. Phospholipase A1 (phosphatidylethanolamine, n-C18:0) (periplasm) (EC 3.1.1.32), no gene assigned.
- H2O + Phosphatidylethanolamine (dioctadec-11-enoyl, n-C18:1) → 2-Acyl-sn-glycero-3-phosphoethanolamine (n-C18:1) + H+ + Octadecenoate (n-C18:1) in the periplasm. Phospholipase A1 (phosphatidylethanolamine, n-C18:1) (periplasm), no gene assigned.
- H2O + Phosphatidylglycerol (didodecanoyl, n-C12:0) → 2-Acyl-sn-glycero-3-phosphoglycerol (n-C12:0) + Dodecanoate (n-C12:0) + H+ in the periplasm. Phospholipase A1 (phosphatidylglycerol, n-C12:0) (periplasm), no gene assigned.
- H2O + Phosphatidylglycerol (ditetradecanoyl, n-C14:0) → 2-Acyl-sn-glycero-3-phosphoglycerol (n-C14:0) + H+ + Tetradecanoate (n-C14:0) in the periplasm. Phospholipase A1 (phosphatidylglycerol, n-C14:0) (periplasm), no gene assigned.
- H2O + Phosphatidylglycerol (ditetradec-7-enoyl, n-C14:1) → 2-Acyl-sn-glycero-3-phosphoglycerol (n-C14:1) + H+ + Tetradecenoate (n-C14:1) in the periplasm. Phospholipase A1 (phosphatidylglycerol, n-C14:1) (periplasm), no gene assigned.
- H2O + Phosphatidylglycerol (dihexadecanoyl, n-C16:0) → 2-Acyl-sn-glycero-3-phosphoglycerol (n-C16:0) + H+ + Hexadecanoate (n-C16:0) in the periplasm. Phospholipase A1 (phosphatidylglycerol, n-C16:0) (periplasm), no gene assigned.
- H2O + Phosphatidylglycerol (dihexadec-9-enoyl, n-C16:1) → 2-Acyl-sn-glycero-3-phosphoglycerol (n-C16:1) + H+ + Hexadecenoate (n-C16:1) in the periplasm. Phospholipase A1 (phosphatidylglycerol, n-C16:1) (periplasm), no gene assigned.
- H2O + Phosphatidylglycerol (dioctadecanoyl, n-C18:0) → 2-Acyl-sn-glycero-3-phosphoglycerol (n-C18:0) + H+ + Octadecanoate (n-C18:0) in the periplasm. Phospholipase A1 (phosphatidylglycerol, n-C18:0) (periplasm), no gene assigned.